Organism: Mus musculus
Source: Rat Genome Database disease ontology annotations
Evidence codes: ISO sequence orthology

Genes annotated directly (2):
- Chd4 (chromodomain helicase DNA binding protein 4): ISO from OMIM; ISO from ClinVar PMID:17576681
- Chd2 (chromodomain helicase DNA binding protein 2): ISO from ClinVar

Disease: Sifrim-Hitz-Weiss syndrome
An autosomal dominant intellectual developmental disorder that is characterized by developmental delay, speech delay, usually mild-to-moderate intellectual disability, and variable congenital anomalies in other systems and that has material basis in heterozygous mutation in the CHD4 gene on chromosome 12p13.31.
Identifier: DOID:0070529
Synonyms: CHD4 neurodevelopmental disorder; CHD4-related neurodevelopmental disorder; CHD4-related neurodevelopmental syndrome; SIFRIM-HITZ-WEISS MULTIPLE CONGENITAL ANOMALIES-MENTAL RETARDATION SYNDROME; SIHIWES
Parent terms: is a autosomal dominant intellectual developmental disorder; is a syndrome; is a Multiple Abnormalities
